# RNA polymerase - Ammonifex degensii
KEGG pathway adg03020
Organism: Ammonifex degensii (Prokaryotes > Bacteria > Clostridia > Ammonifex)
The steps and any description are KEGG's general ones. This genome's genes are matched to them by orthology.
Class: Genetic Information Processing > Transcription

Genes:
* Adeg_1532: DNA-directed RNA polymerase, beta subunit [K03043; EC 2.7.7.6]
* Adeg_1531: DNA-directed RNA polymerase, beta' subunit [K03046; EC 2.7.7.6]
* Adeg_1496: DNA-directed RNA polymerase, alpha subunit [K03040; EC 2.7.7.6]
* Adeg_0844: DNA-directed RNA polymerase, omega subunit [K03060; EC 2.7.7.6]
